Organism: Triticum turgidum
Source: MapMan bin assignment (PLAZA 5.0)

Genes assigned to this bin (8):
TRITD2Av1G074310, TRITD2Bv1G083500, TRITD4Av1G033660, TRITD4Bv1G136500, TRITD6Av1G069910, TRITD6Bv1G075300, TRITD7Av1G214540, TRITD7Bv1G164420

MapMan bin: Vesicle trafficking > post-Golgi trafficking > coat protein recruiting > ARF-GTPase guanyl-nucleotide exchange > ARF-GEF factor (BIG)
Identifier: 22.3.2.2.2
Parent bin: Vesicle trafficking > post-Golgi trafficking > coat protein recruiting > ARF-GTPase guanyl-nucleotide exchange
